Peptidoglycan recycling in Nonomuraea maritima

Class: Cell wall biogenesis. Proteins placed by automatic annotation (unreviewed entries).

Member: anhydro-N-acetylmuramic acid kinase (EC 2.7.1.170). Genes: anmK (SAMN05421874_10430, A0A1G8XJU2)
  1,6-anhydro-N-acetyl-beta-muramate + ATP + H2O = N-acetyl-D-muramate 6-phosphate + ADP + H(+) [RHEA:24952]
